Protoporphyrin-IX biosynthesis in Furculomyces boomerangus

Class: Porphyrin-containing compound metabolism. Proteins placed by automatic annotation (unreviewed entries).

Sub-pathway: 5-aminolevulinate from glycine
Step 1 of 1: 5-aminolevulinate synthase (EC 2.3.1.37). Genes: BB559_000222 (A0A2T9Z5Z9)
  succinyl-CoA + glycine + H(+) = 5-aminolevulinate + CO2 + CoA [RHEA:12921]

Sub-pathway: coproporphyrinogen-III from 5-aminolevulinate
Step 1 of 4: porphobilinogen synthase (EC 4.2.1.24). Genes: BB559_003519 (A0A2T9YKU0)
  2 5-aminolevulinate = porphobilinogen + 2 H2O + H(+) [RHEA:24064]
Step 4 of 4: uroporphyrinogen decarboxylase (EC 4.1.1.37). Genes: BB559_000676 (A0A2T9Z4E7)
  uroporphyrinogen III + 4 H(+) = coproporphyrinogen III + 4 CO2 [RHEA:19865]

Sub-pathway: protoporphyrin-IX from protoporphyrinogen-IX
Step 1 of 1: protoporphyrinogen oxidase (EC 1.3.3.4). Genes: BB559_001811 (A0A2T9YUZ7)
  protoporphyrinogen IX + 3 O2 = protoporphyrin IX + 3 H2O2 [RHEA:25576]

Not placed at a step:
Other members. Genes: BB559_003577 (A0A2T9YKF6), BB559_000964 (A0A2T9Z3H4), BB559_000902 (A0A2T9Z3S3), BB559_000574 (A0A2T9Z4T4)
